Caprolactam degradation - Corynebacterium liangguodongii
KEGG pathway clia00930
Organism: Corynebacterium liangguodongii (Prokaryotes > Bacteria > Actinomycetota > Corynebacterium)
Derived from the reference map by orthology, which does not show that the pathway is active here.
Class: Metabolism > Xenobiotics biodegradation and metabolism

## Reactions
  5-Carboxy-2-pentenoyl-CoA => (3S)-3-Hydroxyadipyl-CoA. 5-Carboxy-2-pentenoyl-CoA + H2O <=> (3S)-3-Hydroxyadipyl-CoA (R06942, EC 4.2.1.17). Catalysed by enoyl-CoA hydratase: C3E79_03745.
  (3S)-3-Hydroxyadipyl-CoA => 3-Oxoadipyl-CoA. (3S)-3-Hydroxyadipyl-CoA + NAD+ <=> 3-Oxoadipyl-CoA + NADH + H+ (R06941, EC 1.1.1.35). Catalysed by 3-hydroxyacyl-CoA dehydrogenase: C3E79_04830, C3E79_09915, C3E79_10855.
